# Secondary metabolism > phenolics > p-coumaroyl-CoA biosynthesis > phenylalanine ammonia lyase activity > substrate adaptor of regulatory SCF ubiquitin ligase (SAGL1)

Organism: Davidia involucrata
Source: MapMan bin assignment (PLAZA 5.0)

Genes assigned to this bin (4):
Dinv09756, Dinv13435, Dinv36540, Dinv41525

Identifier: 9.2.1.1.3
Parent bin: Secondary metabolism > phenolics > p-coumaroyl-CoA biosynthesis > phenylalanine ammonia lyase activity
